Organism: Iningainema tapete BLCC-T55. Proteins placed by automatic annotation (unreviewed entries).

Sub-pathway: (R)-pantoate from 3-methyl-2-oxobutanoate
Step 1 of 2: 3-methyl-2-oxobutanoate hydroxymethyltransferase (EC 2.1.2.11). Genes: panB (ICL16_08905, A0A8J6XHD4)
  (6R)-5,10-methylene-5,6,7,8-tetrahydrofolate + 3-methyl-2-oxobutanoate + H2O = 2-dehydropantoate + (6S)-5,6,7,8-tetrahydrofolate [RHEA:11824]
Step 2 of 2: 2-dehydropantoate 2-reductase (EC 1.1.1.169). Genes: ICL16_33520 (A0A8J7BZW2)
  (R)-pantoate + NADP(+) = 2-dehydropantoate + NADPH + H(+) [RHEA:16233]

Sub-pathway: beta-alanine from L-aspartate
Step 1 of 1: aspartate 1-decarboxylase (EC 4.1.1.11). Genes: panD (ICL16_29225, A0A8J6XU75)
  L-aspartate + H(+) = beta-alanine + CO2 [RHEA:19497]

Sub-pathway: (R)-pantothenate from (R)-pantoate and beta-alanine
Step 1 of 1: pantoate--beta-alanine ligase (AMP-forming) (EC 6.3.2.1); (d)CMP kinase (EC 2.7.4.25). Genes: panC/cmk (ICL16_33685, A0A8J6XST8)
  (R)-pantoate + beta-alanine + ATP = (R)-pantothenate + AMP + diphosphate + H(+) [RHEA:10912]
  dCMP + ATP = dCDP + ADP [RHEA:25094]
  CMP + ATP = CDP + ADP [RHEA:11600]

Pathway: (R)-pantothenate biosynthesis (cofactor biosynthesis) in Iningainema tapete BLCC-T55.
